EMBL GEMs Fontimonas thermophila DSM 23609: Fatty Acid Degradation
Organism: Fontimonas thermophila DSM 23609
3 reactions and 5 genes.
The model file names no subsystems; reactions are grouped by the subsystem or pathway that their identifiers have in BiGG, VMH, KEGG or MetaCyc, so a group may be only a fragment of its pathway.

1. Acyl-CoA dehydrogenase (butanoyl-CoA), EC 1.3.99.2
   Crotonoyl-CoA + H+ + NADH -> Butanoyl-CoA + NAD+  (cytosol)
   Genes: WP_091534175.1 or WP_091535561.1

2. Acyl-CoA dehydrogenase (hexanoyl-CoA), EC 1.3.1.44
   H+ + Trans-Hex-2-enoyl-CoA + NADH -> Hexanoyl-CoA (n-C6:0CoA) + NAD+  (cytosol)
   Genes: WP_091534175.1 or WP_091534334.1 or WP_091535561.1

3. Fatty acid  CoA ligase  tetradecanoate
   ATP + CoA + Tetradecanoate (n-C14:0) -> AMP + Diphosphate + Tetradecanoyl-CoA (n-C14:0CoA)  (cytosol)
   Genes: WP_091535176.1 or WP_091535942.1

Genes: WP_091534175.1, WP_091535561.1, WP_091534334.1, WP_091535176.1, WP_091535942.1